L-lysine biosynthesis via DAP pathway in Arthrobacter globiformis NBRC 12137

Class: Amino-acid biosynthesis. Proteins placed by automatic annotation (unreviewed entries).

Sub-pathway: (S)-tetrahydrodipicolinate from L-aspartate
Step 1 of 4: aspartate kinase (EC 2.7.2.4). Genes: ask (ARGLB_014_00330, H0QHT9)
  L-aspartate + ATP = 4-phospho-L-aspartate + ADP [RHEA:23776]
Step 2 of 4: aspartate-semialdehyde dehydrogenase (EC 1.2.1.11). Genes: asd (ARGLB_078_00920, H0QQ12)
  L-aspartate 4-semialdehyde + phosphate + NADP(+) = 4-phospho-L-aspartate + NADPH + H(+) [RHEA:24284]
Step 3 of 4: 4-hydroxy-tetrahydrodipicolinate synthase (EC 4.3.3.7). Genes: dapA (ARGLB_012_00280, H0QHN2), dapA (ARGLB_016_00600, H0QI97)
  L-aspartate 4-semialdehyde + pyruvate = (2S,4S)-4-hydroxy-2,3,4,5-tetrahydrodipicolinate + H2O + H(+) [RHEA:34171]
Step 4 of 4: 4-hydroxy-tetrahydrodipicolinate reductase (EC 1.17.1.8). Genes: dapB (ARGLB_016_00660, H0QIA3)
  (S)-2,3,4,5-tetrahydrodipicolinate + NADP(+) + H2O = (2S,4S)-4-hydroxy-2,3,4,5-tetrahydrodipicolinate + NADPH + H(+) [RHEA:35331]
  (S)-2,3,4,5-tetrahydrodipicolinate + NAD(+) + H2O = (2S,4S)-4-hydroxy-2,3,4,5-tetrahydrodipicolinate + NADH + H(+) [RHEA:35323]

Sub-pathway: LL-2,6-diaminopimelate from (S)-tetrahydrodipicolinate (succinylase route)
Step 1 of 3: 2,3,4,5-tetrahydropyridine-2,6-dicarboxylate N-succinyltransferase (EC 2.3.1.117). Genes: dapD (ARGLB_085_02280, H0QR70)
  (S)-2,3,4,5-tetrahydrodipicolinate + succinyl-CoA + H2O = (S)-2-succinylamino-6-oxoheptanedioate + CoA [RHEA:17325]

Sub-pathway: DL-2,6-diaminopimelate from LL-2,6-diaminopimelate
Step 1 of 1: diaminopimelate epimerase (EC 5.1.1.7). Genes: dapF (ARGLB_016_00470, H0QI84)
  (2S,6S)-2,6-diaminopimelate = meso-2,6-diaminopimelate [RHEA:15393]

Sub-pathway: L-lysine from DL-2,6-diaminopimelate
Step 1 of 1: diaminopimelate decarboxylase (EC 4.1.1.20). Genes: lysA (ARGLB_085_00370, H0QRL8)
  meso-2,6-diaminopimelate + H(+) = L-lysine + CO2 [RHEA:15101]
